Organism: Pseudocercospora musae. Proteins placed by automatic annotation (unreviewed entries).

Sub-pathway: AMP from adenine
Step 1 of 1: adenine phosphoribosyltransferase (EC 2.4.2.7). Genes: AC579_10314 (A0A139I2Q2)
  AMP + diphosphate = 5-phospho-alpha-D-ribose 1-diphosphate + adenine [RHEA:16609]

Sub-pathway: AMP from adenosine
Step 1 of 1: adenosine kinase (EC 2.7.1.20). Genes: AC579_1254 (A0A139I7Q8)
  adenosine + ATP = AMP + ADP + H(+) [RHEA:20824]

Pathway: AMP biosynthesis via salvage pathway (purine metabolism) in Pseudocercospora musae.
